Organism: Staphylococcus aureus subsp. aureus USA300. Proteins placed by automatic annotation (unreviewed entries).

Sub-pathway: L-leucine from 3-methyl-2-oxobutanoate
Step 4 of 4: branched-chain-amino-acid transaminase (EC 2.6.1.42). Genes: ilvE (SAUSA300_0539, A0A0H2XIS2)
  L-valine + 2-oxoglutarate = 3-methyl-2-oxobutanoate + L-glutamate [RHEA:24813]
  L-leucine + 2-oxoglutarate = 4-methyl-2-oxopentanoate + L-glutamate [RHEA:18321]
  L-isoleucine + 2-oxoglutarate = (S)-3-methyl-2-oxopentanoate + L-glutamate [RHEA:24801]

Pathway: L-leucine biosynthesis (amino-acid biosynthesis) in Staphylococcus aureus subsp. aureus USA300.
